Fructose and mannose metabolism in Lachnospiraceae nov ERR2221389
Subsystem of AGORA2 Lachnospiraceae nov ERR2221389, a genome-scale metabolic model of Lachnospiraceae nov ERR2221389, version 2.01. It holds 11 reactions and 22 genes.
Reactions are grouped by the subsystem they have in other AGORA2 strains.

1. D-Fructose 1-Phosphate D-Glyceraldehyde-3-Phosphate-Lyase, EC 4.1.2.13
   D-Fructose 1-phosphate <=> Dihydroxyacetone phosphate + D-Glyceraldehyde  (cytoplasm)
   Genes: ERR2221389.contigs.RAST.CDS.2059 or ERR2221389.contigs.RAST.CDS.153 or ERR2221389.contigs.RAST.CDS.1354 or ERR2221389.contigs.RAST.CDS.842 or ERR2221389.contigs.RAST.CDS.3805

2. Rhamnulose-1-phosphate aldolase, EC 4.1.2.19
   L-Rhamnulose 1-phosphate <=> Dihydroxyacetone phosphate + (S)-lactaldehyde  (cytoplasm)
   Genes: ERR2221389.contigs.RAST.CDS.4192

3. L-fucose isomerase, EC 5.3.1.25
   L-fucose <=> L-fuculose  (cytoplasm)
   Genes: ERR2221389.contigs.RAST.CDS.929

4. Mannose-1-Phosphate Guanylyltransferase (GDP), EC 2.7.7.22
   GDP + H+ + D-Mannose 1-phosphate => GDP-alpha-D-mannose(2-) + phosphate  (cytoplasm)
   Genes: ERR2221389.contigs.RAST.CDS.3430

5. GDP-D-Mannose Dehydratase, EC 4.2.1.47
   GDP-alpha-D-mannose(2-) => GDP-4-dehydro-6-deoxy-alpha-D-mannose(2-) + H2O  (cytoplasm)
   Genes: ERR2221389.contigs.RAST.CDS.3428 or ERR2221389.contigs.RAST.CDS.3429

6. Mannose-6-Phosphate Isomerase, EC 5.3.1.8
   D-Mannose 6-phosphate <=> D-Fructose 6-phosphate  (cytoplasm)
   Genes: ERR2221389.contigs.RAST.CDS.3432 or ERR2221389.contigs.RAST.CDS.2574

7. Alpha-galactosidase (EC 3.2.1.22)
   H2O + mannotriose (beta-1,4) <=> D-Galactose + Melibiose  (cytoplasm)
   Genes: ERR2221389.contigs.RAST.CDS.4200 or ERR2221389.contigs.RAST.CDS.4095 or ERR2221389.contigs.RAST.CDS.5155 or ERR2221389.contigs.RAST.CDS.4703 or ERR2221389.contigs.RAST.CDS.2586

8. L-rhamnose isomerase, EC 5.3.1.14
   L-Rhamnose <=> L-Rhamnulose  (cytoplasm)
   Genes: ERR2221389.contigs.RAST.CDS.2630

9. rhamnulokinase, EC 2.7.1.5
   ATP + L-Rhamnulose => ADP + H+ + L-Rhamnulose 1-phosphate  (cytoplasm)
   Genes: ERR2221389.contigs.RAST.CDS.2631 or ERR2221389.contigs.RAST.CDS.928

10. D-Sorbitol Dehydrogenase (D-Fructose Producing), EC 1.1.1.14, 1.1.1.15
   NAD+ + D-glucitol => D-Fructose + H+ + NADH  (cytoplasm)
   Genes: ERR2221389.contigs.RAST.CDS.400

11. Hexokinase (D-Fructose:ATP), EC 2.7.1.1, 2.7.1.4
   ATP + D-Fructose => ADP + D-Fructose 6-phosphate + H+  (cytoplasm)
   Genes: ERR2221389.contigs.RAST.CDS.956

Genes: ERR2221389.contigs.RAST.CDS.2059, ERR2221389.contigs.RAST.CDS.153, ERR2221389.contigs.RAST.CDS.1354, ERR2221389.contigs.RAST.CDS.842, ERR2221389.contigs.RAST.CDS.3805, ERR2221389.contigs.RAST.CDS.929, ERR2221389.contigs.RAST.CDS.3428, ERR2221389.contigs.RAST.CDS.3429, ERR2221389.contigs.RAST.CDS.956, ERR2221389.contigs.RAST.CDS.3430, ERR2221389.contigs.RAST.CDS.3432, ERR2221389.contigs.RAST.CDS.2574, ERR2221389.contigs.RAST.CDS.4200, ERR2221389.contigs.RAST.CDS.4095, ERR2221389.contigs.RAST.CDS.5155, ERR2221389.contigs.RAST.CDS.4703, ERR2221389.contigs.RAST.CDS.2586, ERR2221389.contigs.RAST.CDS.2630, ERR2221389.contigs.RAST.CDS.2631, ERR2221389.contigs.RAST.CDS.928, ERR2221389.contigs.RAST.CDS.4192, ERR2221389.contigs.RAST.CDS.400